Organism: Halolamina pelagica. Proteins placed by automatic annotation (unreviewed entries).

Other members. Genes: SY89_02493 (A0A0P7FWZ2), SAMN05216277_101214 (A0A1I5MD33)

Pathway: L-cysteine biosynthesis (amino-acid biosynthesis) in Halolamina pelagica.
